MapMan bin: Cell wall organisation > hemicellulose > heteromannan
Species: Schrenkiella parvula
Database: MapMan bin assignment (PLAZA 5.0)
Identifier: 21.2.3
Parent bin: Cell wall organisation > hemicellulose
Child terms with annotated genes: Cell wall organisation > hemicellulose > heteromannan > biosynthesis (19); Cell wall organisation > hemicellulose > heteromannan > modification and degradation (10)

Cell wall organisation > hemicellulose > heteromannan > biosynthesis (19):
Sp7g37560, Sp4g01940, Sp1g20900, Sp3g19170, Sp4g15430, Sp7g15210, Sp1g21390, Sp6g27960, Sp7g35340, Sp6g27200, Sp4g17900, Sp1g38270, Sp3g02090, Sp7g10970, Sp6g22680, Sp5g06530, Sp6g38970, Sp1g01710, Sp1g27850

Cell wall organisation > hemicellulose > heteromannan > modification and degradation (10):
- Sp1g00880
- Sp1g01390
- Sp2g30260
- Sp3g09220
- Sp3g33920
- Sp6g01060
- Sp6g06360
- Sp6g41180
- Sp7g21750
- Sp7g26280
